RNA processing > pre-mRNA splicing > U1/U2/U4/U5-associated Sm accessory ribonucleoprotein complex > component Sm-G
Amborella trichopoda, MapMan bin assignment (PLAZA 5.0)

Identifier: 16.2.2.7
Parent bin: RNA processing > pre-mRNA splicing > U1/U2/U4/U5-associated Sm accessory ribonucleoprotein complex

Genes assigned to this bin (1):
- ATR0820G198
